MapMan bin: Cell wall organisation > cellulose > cellulose synthase complex (CSC) > microtubule-dependent CSC insertion > regulatory protein (CMU)
Species: Lotus japonicus
Database: MapMan bin assignment (MapMan store resource 543)
Identifier: 21.1.1.4.3
Parent bin: Cell wall organisation > cellulose > cellulose synthase complex (CSC) > microtubule-dependent CSC insertion

Genes assigned to this bin (5):
- lotjagi1g1v0180900
- lotjagi2g1v0246500
- lotjagi3g1v0397400
- lotjagi4g1v0234800
- lotjagi4g1v0437600
